One subsystem of EMBL GEMs Acidithiobacillus thiooxidans ATCC 19377, a genome-scale metabolic model of Acidithiobacillus thiooxidans ATCC 19377: 3 reactions.
The model file names no subsystems; reactions are grouped by the subsystem or pathway that their identifiers have in BiGG, VMH, KEGG or MetaCyc, so a group may be only a fragment of its pathway.

- 3 H2O + 3 NADP+ + Methanethiol ⇌ 4 H+ + Methanesulfonate + 3 NADPH in the cytosol. Metanesulfonate reductase  NADPH2 (EC 1.8.2.2), no gene assigned.
- 3 Menaquinol 8 [cytosol] + 2 H+ [periplasm] + Sulfite [periplasm] → 3 Menaquinone 8 [cytosol] + 3 H2O [periplasm] + Hydrogen sulfide [periplasm]. Sulfite reductase (menaquinol) periplasmic, no gene assigned.
- 2 Reduced glutathione + Thiosulfate ⇌ Oxidized glutathione + Hydrogen sulfide + Sulfite in the cytosol. Thiosulfate Reductase (EC 2.8.1.3), no gene assigned.

Subsystem: Sulfur metabolism